Organism: Cephaloticoccus primus. Proteins placed by automatic annotation (unreviewed entries).

Sub-pathway: IMP from 5-formamido-1-(5-phospho-D-ribosyl)imidazole-4-carboxamide
Step 1 of 1: IMP cyclohydrolase (EC 3.5.4.10); phosphoribosylaminoimidazolecarboxamide formyltransferase (EC 2.1.2.3). Genes: purH (AXK11_07780, A0A139SJQ7)
  IMP + H2O = 5-formamido-1-(5-phospho-D-ribosyl)imidazole-4-carboxamide [RHEA:18445]
  (6R)-10-formyltetrahydrofolate + 5-amino-1-(5-phospho-beta-D-ribosyl)imidazole-4-carboxamide = 5-formamido-1-(5-phospho-D-ribosyl)imidazole-4-carboxamide + (6S)-5,6,7,8-tetrahydrofolate [RHEA:22192]

Sub-pathway: N(1)-(5-phospho-D-ribosyl)glycinamide from 5-phospho-alpha-D-ribose 1-diphosphate
Step 2 of 2: phosphoribosylamine--glycine ligase (EC 6.3.4.13). Genes: purD (AXK11_08505, A0A139SIJ4)
  5-phospho-beta-D-ribosylamine + glycine + ATP = N(1)-(5-phospho-beta-D-ribosyl)glycinamide + ADP + phosphate + H(+) [RHEA:17453]

Sub-pathway: N(2)-formyl-N(1)-(5-phospho-D-ribosyl)glycinamide from N(1)-(5-phospho-D-ribosyl)glycinamide (10-formyl THF route)
Step 1 of 1: phosphoribosylglycinamide formyltransferase 1 (EC 2.1.2.2). Genes: purN (AXK11_08300, A0A139SIY2)
  N(1)-(5-phospho-beta-D-ribosyl)glycinamide + (6R)-10-formyltetrahydrofolate = N(2)-formyl-N(1)-(5-phospho-beta-D-ribosyl)glycinamide + (6S)-5,6,7,8-tetrahydrofolate + H(+) [RHEA:15053]

Sub-pathway: 5-amino-1-(5-phospho-D-ribosyl)imidazole from N(2)-formyl-N(1)-(5-phospho-D-ribosyl)glycinamide
Step 1 of 2: phosphoribosylformylglycinamidine synthase (EC 6.3.5.3). Genes: purL (AXK11_06580, A0A139SLR9)
  N(2)-formyl-N(1)-(5-phospho-beta-D-ribosyl)glycinamide + L-glutamine + ATP + H2O = 2-formamido-N(1)-(5-O-phospho-beta-D-ribosyl)acetamidine + L-glutamate + ADP + phosphate + H(+) [RHEA:17129]
Step 2 of 2: phosphoribosylformylglycinamidine cyclo-ligase (EC 6.3.3.1). Genes: AXK11_06570 (A0A139SLL1)
  2-formamido-N(1)-(5-O-phospho-beta-D-ribosyl)acetamidine + ATP = 5-amino-1-(5-phospho-beta-D-ribosyl)imidazole + ADP + phosphate + H(+) [RHEA:23032]

Sub-pathway: 5-amino-1-(5-phospho-D-ribosyl)imidazole-4-carboxylate from 5-amino-1-(5-phospho-D-ribosyl)imidazole (N5-CAIR route)
Step 1 of 2: 5-(carboxyamino)imidazole ribonucleotide synthase (EC 6.3.4.18). Genes: purK (AXK11_01595, A0A139STK9)
  5-amino-1-(5-phospho-beta-D-ribosyl)imidazole + hydrogencarbonate + ATP = 5-carboxyamino-1-(5-phospho-D-ribosyl)imidazole + ADP + phosphate + 2 H(+) [RHEA:19317]
Step 2 of 2: 5-(carboxyamino)imidazole ribonucleotide mutase (EC 5.4.99.18). Genes: purE (AXK11_06195, A0A139SLZ0)
  5-carboxyamino-1-(5-phospho-D-ribosyl)imidazole + H(+) = 5-amino-1-(5-phospho-D-ribosyl)imidazole-4-carboxylate [RHEA:13193]

Sub-pathway: 5-amino-1-(5-phospho-D-ribosyl)imidazole-4-carboxamide from 5-amino-1-(5-phospho-D-ribosyl)imidazole-4-carboxylate
Step 1 of 2: phosphoribosylaminoimidazolesuccinocarboxamide synthase (EC 6.3.2.6). Genes: purC (AXK11_03290, A0A139SQL8)
  5-amino-1-(5-phospho-D-ribosyl)imidazole-4-carboxylate + L-aspartate + ATP = (2S)-2-[5-amino-1-(5-phospho-beta-D-ribosyl)imidazole-4-carboxamido]succinate + ADP + phosphate + 2 H(+) [RHEA:22628]
Step 2 of 2: adenylosuccinate lyase (EC 4.3.2.2). Genes: AXK11_07440 (A0A139SKX1)
  (2S)-2-[5-amino-1-(5-phospho-beta-D-ribosyl)imidazole-4-carboxamido]succinate = 5-amino-1-(5-phospho-beta-D-ribosyl)imidazole-4-carboxamide + fumarate [RHEA:23920]
  N(6)-(1,2-dicarboxyethyl)-AMP = fumarate + AMP [RHEA:16853]

Sub-pathway: formate from 10-formyl-5,6,7,8-tetrahydrofolate
Step 1 of 1: formyltetrahydrofolate deformylase (EC 3.5.1.10). Genes: purU (AXK11_02860, A0A139SRQ8)
  (6R)-10-formyltetrahydrofolate + H2O = (6S)-5,6,7,8-tetrahydrofolate + formate + H(+) [RHEA:19833]

Pathway: IMP biosynthesis via de novo pathway (purine metabolism) in Cephaloticoccus primus.
